Flp/Tad pili in Isoalcanivorax pacificus W11-5

Genome GCF_000299335.2 (Gammaproteobacteria); 7 of 12 orthologous groups present.

- CpaB, Flp/Tad pilus assembly protein CpaB/RcpC (COG3745): S7S_RS00460 (WP_008739067.1, 290 aa)
- CpaC, Flp/Tad pilus assembly secretin CpaC/RcpA (COG4964): S7S_RS00465 (WP_144401552.1, 416 aa)
- CpaE, Flp/Tad pilus assembly ATPase CpaE/TadZ, contains N-terminal REC/TadZ_N domain (COG4963): S7S_RS00470 (WP_041025835.1, 394 aa)
- CpaF, Flp/Tad pilus assembly ATPase CpaF/TadA (COG4962): S7S_RS00475 (WP_035205569.1, 388 aa)
- TadB, Flp/Tad pilus assembly platform protein TadB (COG4965): S7S_RS00480 (WP_008739071.1, 306 aa)
- TadC, Flp/Tad pilus assembly platform protein TadC (COG2064): S7S_RS00485 (WP_008739077.1, 288 aa)
- TadD, Flp/Tad pilus assembly pilotin TadD, contains TPR repeats (COG5010): S7S_RS00490 (WP_008739079.1, 244 aa), S7S_RS05080 (WP_008737338.1, 739 aa), S7S_RS13230 (WP_008738613.1, 575 aa)
Not found in this genome: CpaA (COG4960), Flp (COG3847), RcpB (COG6008), TadE (COG4961), TadF (COG6007)
